A KEGG organism pathway
Organism: Marinobacterium aestuarii (Prokaryotes > Bacteria > other Gammaproteobacteria > Marinobacterium)
Genes are placed on KEGG's reference pathway by orthology. The organism may not use every step.

[Genes]
* A8C75_21340: preprotein translocase subunit SecY [K03076]
* A8C75_21505: preprotein translocase subunit SecE [K03073]
* A8C75_22275: preprotein translocase subunit SecG [K03075]
* A8C75_19170: protein-export membrane protein SecD [K03072]
* A8C75_19165: protein-export membrane protein SecF [K03074]
* A8C75_19175: preprotein translocase subunit YajC [K03210]
* A8C75_22800: membrane protein insertase YidC [K03217]
* A8C75_05305: preprotein translocase subunit SecA [K03070; EC 7.4.2.8]
* A8C75_16345: hypothetical protein [K03070; EC 7.4.2.8]
* A8C75_20345: protein-export chaperone SecB [K03071]
* A8C75_02465: signal recognition particle protein [K03106; EC 3.6.5.4]
* ffs (A8C75_13915): signal recognition particle sRNA small type [K01983]
* A8C75_00390: signal recognition particle-docking protein FtsY [K03110]
* A8C75_22355: preprotein translocase subunit TatA [K03116]
* A8C75_22350: twin arginine-targeting protein translocase TatB [K03117]
* A8C75_22345: twin arginine-targeting protein translocase TatC [K03118]
* A8C75_17340: signal peptidase I [K03100; EC 3.4.21.89]
* A8C75_21035: signal peptidase II [K03101; EC 3.4.23.36]

This pathway is Protein export - Marinobacterium aestuarii.
KEGG pathway mars03060
Class: Genetic Information Processing > Folding, sorting and degradation
